# lung non-small cell carcinoma pathway

Organism: Heterocephalus glaber
Source: Rat Genome Database Pathway Ontology annotations
Evidence codes: ISO sequence orthology

Non-small cell lung carcinoma groups together several non-small cell lung carcinomas. The main types are represented by squamous cell, adeno- and large-cell carcinoma. Alterations in Ras and epidermal growth factor signaling, among others, have been implicated in the condition.

Genes annotated directly (10):
- Egfr (epidermal growth factor receptor): ISO PMID:20519133
- Map2k1 (mitogen-activated protein kinase kinase 1): ISO PMID:20951313
- Erbb2 (erb-b2 receptor tyrosine kinase 2): ISO PMID:21277552
- Akt1 (AKT serine/threonine kinase 1): ISO PMID:21277552
- Braf (B-Raf proto-oncogene, serine/threonine kinase): ISO PMID:20951313
- Met (MET proto-oncogene, receptor tyrosine kinase): ISO PMID:20519133
- Tp53 (tumor protein p53): ISO PMID:20951313
- Pten (phosphatase and tensin homolog): ISO PMID:20951313
- Kras (KRas proto-oncogene, GTPase): ISO PMID:20951313
- Pik3ca (phosphatidylinositol-4,5-bisphosphate 3-kinase catalytic subunit alpha): ISO PMID:20951313

Identifier: PW:0000705
Synonyms: non-small cell lung cancer pathway; non-small cell lung carcinoma pathway; NSCLC pathway
Parent terms: is a lung cancer pathway
